Path2Models BMID000000141690: Biosynthesis of type II polyketide backbone
Organism: Photorhabdus luminescens subsp. laumondii (strain TT01)
2 reactions and 2 genes.
The model assigns no subsystems; reactions are grouped by the KEGG pathway of their KEGG reaction, so a group may be only a fragment of its pathway. Arrows are two-way because the pipeline did not curate directions.

- H(+) + 7,9,12-Octaketide intermediate 1 + NADPH ⇌ 7,9,12-Octaketide intermediate 2 + NADP(+) in the intracellular. R09262 (EC 1.1.1.-), encoded by plu4194. KEGG R09262.
- 7,9,12-Octaketide intermediate 2 ⇌ 7,9,12-Octaketide intermediate 3 + 2 H2O in the intracellular. R09265 (EC 4.2.1.-), encoded by plu4187. KEGG R09265.

Genes: plu4187, plu4194